MapMan bin: Coenzyme metabolism > iron-sulfur cluster assembly machinery > mitochondrial ISC system > transfer phase > assembly factor (INDL)
Species: Schrenkiella parvula
Database: MapMan bin assignment (PLAZA 5.0)
Identifier: 7.11.2.2.3
Parent bin: Coenzyme metabolism > iron-sulfur cluster assembly machinery > mitochondrial ISC system > transfer phase

Genes assigned to this bin (1):
- Sp7g18120
